Clusters of the STRING functional association network
Organism: Glycine max
Each line gives the genes, then the name.

GA20OX6, LOC100820276, A0A0R0JR20, A0A0R0KI66, A0A368UI30, C6TMF0_SOYBN, I1J5R4_SOYBN, I1JN35_SOYBN, I1JRW1_SOYBN, I1JXP6_SOYBN, I1KBR3_SOYBN, I1KBY4_SOYBN, I1KQJ1_SOYBN, I1KS46_SOYBN, I1L9J0_SOYBN, I1LA88_SOYBN, I1MGK2_SOYBN, I1N4Y5_SOYBN, I1N7F0_SOYBN, I1N8P9_SOYBN, I1NF01_SOYBN, K7KLN1_SOYBN, K7KV21_SOYBN -> Mixed, incl. Serine carboxypeptidases, histidine active site, and Gibberellin 20-oxidase activity
GA20OX6, LOC100820276, C6TMF0_SOYBN, I1JRW1_SOYBN, I1KS46_SOYBN, I1L9J0_SOYBN, I1MGK2_SOYBN, I1N7F0_SOYBN, I1N8P9_SOYBN, I1NF01_SOYBN -> Mixed, incl. Chitinase Cts1-like, and PRA1 family protein
GA20OX6, C6TMF0_SOYBN, I1KS46_SOYBN, I1L9J0_SOYBN, I1MGK2_SOYBN -> Gibberellin 20-oxidase activity, and PRA1 family protein
A0A0R0KI66, A0A368UI30, I1JN35_SOYBN, I1JXP6_SOYBN, I1KBR3_SOYBN, I1KBY4_SOYBN, I1KQJ1_SOYBN, I1LA88_SOYBN, I1N4Y5_SOYBN, K7KLN1_SOYBN, K7KV21_SOYBN -> Serine carboxypeptidases, histidine active site, and K+ potassium transporter
I1JXP6_SOYBN, I1KBY4_SOYBN, I1KQJ1_SOYBN, K7KLN1_SOYBN, K7KV21_SOYBN -> Serine carboxypeptidases, histidine active site, and K+ potassium transporter
A0A0R0HCC6, GMCYP4, GMCUPIN10.5, GMCUPIN19.15, pgip4 -> Plasmodesmata-mediated intercellular transport, and Cyclophilin-type peptidyl-prolyl cis-trans isomerase
LOC100790323, I1JD68_SOYBN, I1KFC0_SOYBN, I1KXK7_SOYBN, I1LRR3_SOYBN, I1LUA5_SOYBN, I1M3Z4_SOYBN, I1MAZ6_SOYBN, I1N029_SOYBN, K7KNE1_SOYBN, K7MYB6_SOYBN -> Mixed, incl. Villin headpiece, and Universal stress protein PHOS32/34
I1JD68_SOYBN, I1KXK7_SOYBN, I1LUA5_SOYBN, I1MAZ6_SOYBN, K7MYB6_SOYBN -> Mixed, incl. Alpha-(1, 3)-fucosyltransferase/alpha-(1, 4)-fucosyltransferase, plant, and Universal stress protein PHOS32/34
GLYMA_U001900, A0A0R0EH71, LOC100781180, A0A0R0HIK5, A0A0R0KQK7, A0A0R0KQU0, A0A0R0KY30, I1JQQ9_SOYBN, I1L7F1_SOYBN, I1LFN5_SOYBN, I1LJ14_SOYBN, I1LPR5_SOYBN, I1M3B6_SOYBN, I1NBB4_SOYBN, K7LK56_SOYBN, K7LWC9_SOYBN -> Beta-glucosidase activity, and Plant-type cell wall modification
GLYMA_U001900, A0A0R0EH71, LOC100781180, A0A0R0KQK7, A0A0R0KQU0, I1JQQ9_SOYBN, I1L7F1_SOYBN, I1LFN5_SOYBN, I1LJ14_SOYBN, I1LPR5_SOYBN, I1NBB4_SOYBN -> Mixed, incl. Plant-type cell wall modification, and Serine carboxypeptidase
A0A0R0KQU0, I1JQQ9_SOYBN, I1LFN5_SOYBN, I1LJ14_SOYBN, I1LPR5_SOYBN, I1NBB4_SOYBN -> Plant-type cell wall modification, and DnaJ domain
A0A0R0G9B6, LOC100790247, LOC100797137, A0A0R0JTP4, A0A0R0K9M8, LOC100787376, A0A0R0L358, GMBRL2A, I1J655_SOYBN, I1J971_SOYBN, I1JJE8_SOYBN, I1JQ57_SOYBN, I1KGL0_SOYBN, I1KL53_SOYBN, I1KM10_SOYBN, I1KMH5_SOYBN, I1KQY5_SOYBN, GMBRL2B, I1LTP5_SOYBN, I1LZW8_SOYBN, I1M2M9_SOYBN, I1M6L4_SOYBN, I1MJB8_SOYBN, I1MP04_SOYBN, I1MU51_SOYBN, I1MU79_SOYBN, I1MVH2_SOYBN, I1N0I9_SOYBN, I1NDE1_SOYBN, I1NDE2_SOYBN, I1NDE3_SOYBN, I1NDE4_SOYBN, K7K6Z6_SOYBN, K7K7I2_SOYBN, K7KAZ1_SOYBN, GLYMA_U041100, K7LA86_SOYBN, K7LA87_SOYBN, K7LN75_SOYBN, K7LUF0_SOYBN, K7M043_SOYBN, K7M648_SOYBN, K7MUH1_SOYBN, K7MZA3_SOYBN -> Mixed, incl. Peptidase S28, and Lipid binding protein BPI/LBP
LOC100797137, A0A0R0K9M8, GMBRL2A, I1J971_SOYBN, I1JJE8_SOYBN, I1KGL0_SOYBN, I1KM10_SOYBN, I1KMH5_SOYBN, GMBRL2B, I1M6L4_SOYBN, I1MJB8_SOYBN, I1MP04_SOYBN, I1MU51_SOYBN, I1N0I9_SOYBN, I1NDE1_SOYBN, I1NDE2_SOYBN, I1NDE3_SOYBN, I1NDE4_SOYBN, K7K6Z6_SOYBN, K7K7I2_SOYBN, K7LA86_SOYBN, K7LA87_SOYBN, K7LN75_SOYBN, K7M043_SOYBN, K7M648_SOYBN, K7MUH1_SOYBN -> Mixed, incl. Lipid binding protein BPI/LBP, and Phloem protein 2
I1J971_SOYBN, I1KM10_SOYBN, I1KMH5_SOYBN, I1M6L4_SOYBN, I1MP04_SOYBN, I1N0I9_SOYBN, K7K6Z6_SOYBN, K7K7I2_SOYBN, K7LA86_SOYBN, K7LA87_SOYBN, K7LN75_SOYBN, K7M648_SOYBN, K7MUH1_SOYBN -> Mixed, incl. Lipid binding protein BPI/LBP, and E3 ubiquitin-protein ligase MARCH-like
I1J971_SOYBN, I1KM10_SOYBN, I1KMH5_SOYBN, K7K7I2_SOYBN, K7LN75_SOYBN, K7MUH1_SOYBN -> E3 ubiquitin-protein ligase MARCH-like, and SPARK domain
A0A0R0EMC0, A0A0R0FBR9, A0A0R0FE30, LOC100817089, A0A0R0GMW9, LOC100820559, A0A0R0JAL4, LOC100815085, LOC100805561, A0A0R0LKC4, LOC100779473, LOC100799694, C6T2E4_SOYBN, C6T8X9_SOYBN, I1JNB5_SOYBN, I1JRL8_SOYBN, I1JSZ4_SOYBN, I1KC01_SOYBN, I1KLK2_SOYBN, I1KPW8_SOYBN, I1KWB6_SOYBN, I1LIT5_SOYBN, I1LLV7_SOYBN, I1M124_SOYBN, I1M188_SOYBN, I1M9Q9_SOYBN, I1MFF8_SOYBN, I1MYI2_SOYBN, I1N8Z3_SOYBN, I1NC79_SOYBN, I1NHD7_SOYBN, I1NHE4_SOYBN, K7K3X8_SOYBN, K7K6K8_SOYBN, K7KBM7_SOYBN, K7KIU1_SOYBN, K7KTT8_SOYBN, K7L906_SOYBN, K7LR43_SOYBN, K7M0D4_SOYBN, K7MH64_SOYBN, K7MJI7_SOYBN, K7MMR7_SOYBN, K7MNI8_SOYBN, K7N2M0_SOYBN -> Mixed, incl. Pseudouridine synthase, RsuA/RluA-like, and GTP binding domain
GMBRL2A, GMBRL2B, I1MU51_SOYBN, I1NDE2_SOYBN, K7M043_SOYBN -> Brassinosteroid receptor BRI1, island domain, and BSD domain
A0A0R0G9B6, LOC100790247, A0A0R0JTP4, LOC100787376, A0A0R0L358, I1J655_SOYBN, I1JQ57_SOYBN, I1KL53_SOYBN, I1KQY5_SOYBN, I1LTP5_SOYBN, I1LZW8_SOYBN, I1M2M9_SOYBN, I1MU79_SOYBN, I1MVH2_SOYBN, K7KAZ1_SOYBN, GLYMA_U041100, K7LUF0_SOYBN, K7MZA3_SOYBN -> Peptidase S28, and COPI associated protein
A0A0R0G9B6, A0A0R0JTP4, I1MVH2_SOYBN, K7KAZ1_SOYBN, K7LUF0_SOYBN, K7MZA3_SOYBN -> Lipid-binding serum glycoprotein, N-terminal, and Serine carboxypeptidase S28
A0A0R0FE30, LOC100817089, A0A0R0GMW9, A0A0R0JAL4, LOC100779473, LOC100799694, C6T2E4_SOYBN, C6T8X9_SOYBN, I1JNB5_SOYBN, I1JRL8_SOYBN, I1JSZ4_SOYBN, I1KC01_SOYBN, I1KLK2_SOYBN, I1KPW8_SOYBN, I1KWB6_SOYBN, I1LLV7_SOYBN, I1M124_SOYBN, I1M188_SOYBN, I1M9Q9_SOYBN, I1MFF8_SOYBN, I1MYI2_SOYBN, I1N8Z3_SOYBN, I1NC79_SOYBN, I1NHD7_SOYBN, I1NHE4_SOYBN, K7KBM7_SOYBN, K7KIU1_SOYBN, K7KTT8_SOYBN, K7LR43_SOYBN, K7M0D4_SOYBN, K7MJI7_SOYBN, K7MMR7_SOYBN, K7MNI8_SOYBN, K7N2M0_SOYBN -> Mixed, incl. Pseudouridine synthase, RsuA/RluA-like, and GTP-binding protein, ribosome biogenesis, YsxC
LOC100790247, A0A0R0L358, I1J655_SOYBN, I1KL53_SOYBN, I1KQY5_SOYBN, I1LTP5_SOYBN, I1M2M9_SOYBN, GLYMA_U041100 -> COPI associated protein, and Serine carboxypeptidase S28, SKS domain
A0A0R0E5W9, A0A0R0HPH3, A0A0R0J652, C6SXA9_SOYBN, I1J8U6_SOYBN, I1J9W3_SOYBN, I1JHF6_SOYBN, I1JQL0_SOYBN, I1KFQ5_SOYBN, I1KIV3_SOYBN, I1KYA3_SOYBN, I1L4D5_SOYBN, I1LHT2_SOYBN, I1LIH4_SOYBN, I1LIR5_SOYBN, I1LP75_SOYBN, I1LPI4_SOYBN, I1LRI5_SOYBN, I1LTX4_SOYBN, I1LUL4_SOYBN, I1LXK9_SOYBN, I1M008_SOYBN, I1M1V2_SOYBN, I1M3N0_SOYBN, I1M4B3_SOYBN, I1NE97_SOYBN, K7K881_SOYBN, K7KJ55_SOYBN, K7KJI1_SOYBN, K7LAK4_SOYBN, K7MWZ9_SOYBN -> Mixed, incl. Mitochondrial fission ELM1, and ATPase family AAA domain-containing protein 3, N-terminal
A0A0R0E5W9, A0A0R0HPH3, A0A0R0J652, C6SXA9_SOYBN, I1J8U6_SOYBN, I1J9W3_SOYBN, I1JHF6_SOYBN, I1JQL0_SOYBN, I1KFQ5_SOYBN, I1KIV3_SOYBN, I1KYA3_SOYBN, I1L4D5_SOYBN, I1LHT2_SOYBN, I1LIH4_SOYBN, I1LIR5_SOYBN, I1LP75_SOYBN, I1LPI4_SOYBN, I1LUL4_SOYBN, I1LXK9_SOYBN, I1M008_SOYBN, I1M1V2_SOYBN, I1M3N0_SOYBN, I1NE97_SOYBN, K7K881_SOYBN, K7KJ55_SOYBN, K7LAK4_SOYBN -> Mixed, incl. ATPase family AAA domain-containing protein 3, N-terminal, and BAG-associated GRAM protein 1-like
A0A0R0E5W9, C6SXA9_SOYBN, I1J8U6_SOYBN, I1J9W3_SOYBN, I1JQL0_SOYBN, I1KFQ5_SOYBN, I1KYA3_SOYBN, I1LHT2_SOYBN, I1LIH4_SOYBN, I1LP75_SOYBN, I1M008_SOYBN, K7KJ55_SOYBN, K7LAK4_SOYBN -> Mixed, incl. ATPase family AAA domain-containing protein 3, N-terminal, and Plantacyanin
A0A0R0E5W9, C6SXA9_SOYBN, I1J8U6_SOYBN, I1J9W3_SOYBN, I1LHT2_SOYBN, I1LIH4_SOYBN, I1M008_SOYBN -> ATPase family AAA domain-containing protein 3, N-terminal, and Plantacyanin
A0A0R0FE30, A0A0R0JAL4, LOC100779473, LOC100799694, C6T8X9_SOYBN, I1JNB5_SOYBN, I1JRL8_SOYBN, I1JSZ4_SOYBN, I1KLK2_SOYBN, I1KPW8_SOYBN, I1KWB6_SOYBN, I1LLV7_SOYBN, I1M124_SOYBN, I1M188_SOYBN, I1M9Q9_SOYBN, I1MFF8_SOYBN, I1MYI2_SOYBN, I1N8Z3_SOYBN, I1NC79_SOYBN, I1NHD7_SOYBN, K7KIU1_SOYBN, K7KTT8_SOYBN, K7LR43_SOYBN, K7M0D4_SOYBN, K7MJI7_SOYBN, K7N2M0_SOYBN -> Mixed, incl. GTP-binding protein, ribosome biogenesis, YsxC, and Pseudouridine synthase, RsuA/RluA-like
I1JQL0_SOYBN, I1KFQ5_SOYBN, I1KYA3_SOYBN, I1LP75_SOYBN, K7KJ55_SOYBN -> Mixed, incl. N4-(beta-N-acetylglucosaminyl)-L-asparaginase activity, and Pregnenolone biosynthesis
A0A0R0HPH3, A0A0R0J652, I1JHF6_SOYBN, I1KIV3_SOYBN, I1L4D5_SOYBN, I1LIR5_SOYBN, I1LPI4_SOYBN, I1LXK9_SOYBN, I1NE97_SOYBN, K7K881_SOYBN -> Mixed, incl. BAG-associated GRAM protein 1-like, and Nervous system development
A0A0R0J652, I1JHF6_SOYBN, I1KIV3_SOYBN, I1L4D5_SOYBN, K7K881_SOYBN -> BAG-associated GRAM protein 1-like, and Regulation of potassium ion transport
A0A0R0FE30, A0A0R0JAL4, LOC100779473, LOC100799694, C6T8X9_SOYBN, I1JNB5_SOYBN, I1JRL8_SOYBN, I1KLK2_SOYBN, I1KWB6_SOYBN, I1LLV7_SOYBN, I1M124_SOYBN, I1M188_SOYBN, I1M9Q9_SOYBN, I1MFF8_SOYBN, I1MYI2_SOYBN, I1N8Z3_SOYBN, I1NC79_SOYBN, K7KTT8_SOYBN, K7M0D4_SOYBN, K7MJI7_SOYBN, K7N2M0_SOYBN -> Mixed, incl. GTP-binding protein, ribosome biogenesis, YsxC, and Pseudouridine synthase, RsuA/RluA-like
A0A0R0HPH3, I1LIR5_SOYBN, I1LPI4_SOYBN, I1LXK9_SOYBN, I1NE97_SOYBN -> Nervous system development, and Serine carboxypeptidases, histidine active site
LOC100779473, LOC100799694, C6T8X9_SOYBN, I1JNB5_SOYBN, I1JRL8_SOYBN, I1KWB6_SOYBN, I1LLV7_SOYBN, I1M124_SOYBN, I1M188_SOYBN, I1M9Q9_SOYBN, I1MYI2_SOYBN, I1N8Z3_SOYBN, I1NC79_SOYBN, K7KTT8_SOYBN, K7N2M0_SOYBN -> Mixed, incl. GTP-binding protein, ribosome biogenesis, YsxC, and Pseudouridine synthase, TruD
LOC100779473, LOC100799694, C6T8X9_SOYBN, I1JNB5_SOYBN, I1JRL8_SOYBN, I1M124_SOYBN, I1M188_SOYBN, I1N8Z3_SOYBN, I1NC79_SOYBN, K7KTT8_SOYBN -> Mixed, incl. Pseudouridine synthase, TruD, and GTP-binding protein, ribosome biogenesis, YsxC
A0A0R0E9B1, A0A0R0EDA6, A0A0R0EJA6, A0A0R0F747, A0A0R0FGI1, LOC102670504, LOC100791167, LOC100809497, A0A0R0I2U9, A0A0R0I9R9, MYB136, A0A0R0IYS0, A0A0R0J0N8, A0A0R0J1N1, A0A0R0J1R5, A0A0R0J286, A0A0R0J2J7, A0A0R0JES7, A0A0R0JGE5, A0A0R0JL71, A0A0R0K547, C6SX33_SOYBN, C6T2C7_SOYBN, C6T715_SOYBN, C6TGE3_SOYBN, C6TL35_SOYBN, I1JFC9_SOYBN, I1JFQ0_SOYBN, I1JLP1_SOYBN, I1JTA7_SOYBN, I1JTQ9_SOYBN, I1JTW4_SOYBN, I1K863_SOYBN, I1L813_SOYBN, I1LJC8_SOYBN, I1LZP7_SOYBN, I1MK10_SOYBN, I1MKS3_SOYBN, I1MNE7_SOYBN, I1N086_SOYBN, I1N1T2_SOYBN, I1NA52_SOYBN, K7KAM3_SOYBN, K7KBG7_SOYBN, K7KGG5_SOYBN, K7KIC7_SOYBN, K7KIM5_SOYBN, K7KIM6_SOYBN, K7L609_SOYBN, K7LAI6_SOYBN, K7LEW5_SOYBN, K7LRK0_SOYBN, K7LYC0_SOYBN, K7M5B4_SOYBN, GLYMA_U031300, K7MNK8_SOYBN, K7N1Z2_SOYBN, MYB175, MYB143 -> Mixed, incl. Transcription factor DIVARICATA-like, and Transcription factor RADIALIS-like
A0A0R0E9B1, A0A0R0EDA6, A0A0R0EJA6, A0A0R0F747, A0A0R0FGI1, LOC102670504, LOC100791167, LOC100809497, A0A0R0I2U9, A0A0R0I9R9, MYB136, A0A0R0IYS0, A0A0R0J0N8, A0A0R0J1N1, A0A0R0J1R5, A0A0R0J286, A0A0R0J2J7, A0A0R0JES7, A0A0R0JGE5, A0A0R0JL71, A0A0R0K547, C6SX33_SOYBN, C6T2C7_SOYBN, C6T715_SOYBN, C6TGE3_SOYBN, I1JFC9_SOYBN, I1JFQ0_SOYBN, I1JLP1_SOYBN, I1JTA7_SOYBN, I1JTQ9_SOYBN, I1JTW4_SOYBN, I1K863_SOYBN, I1L813_SOYBN, I1LZP7_SOYBN, I1MK10_SOYBN, I1MKS3_SOYBN, I1N086_SOYBN, I1N1T2_SOYBN, I1NA52_SOYBN, K7KBG7_SOYBN, K7KGG5_SOYBN, K7KIC7_SOYBN, K7KIM5_SOYBN, K7KIM6_SOYBN, K7L609_SOYBN, K7LAI6_SOYBN, K7LEW5_SOYBN, K7LRK0_SOYBN, K7LYC0_SOYBN, GLYMA_U031300, K7MNK8_SOYBN, K7N1Z2_SOYBN, MYB175, MYB143 -> Mixed, incl. Transcription factor DIVARICATA-like, and E3 Ubiquitin ligase
A0A0R0E9B1, A0A0R0EDA6, A0A0R0EJA6, A0A0R0FGI1, LOC102670504, LOC100791167, LOC100809497, A0A0R0I2U9, A0A0R0I9R9, MYB136, A0A0R0IYS0, A0A0R0J0N8, A0A0R0J1N1, A0A0R0J1R5, A0A0R0J286, A0A0R0J2J7, A0A0R0JES7, A0A0R0JL71, A0A0R0K547, C6SX33_SOYBN, C6T2C7_SOYBN, C6T715_SOYBN, C6TGE3_SOYBN, I1JFC9_SOYBN, I1JFQ0_SOYBN, I1JLP1_SOYBN, I1JTQ9_SOYBN, I1JTW4_SOYBN, I1K863_SOYBN, I1L813_SOYBN, I1LZP7_SOYBN, I1MK10_SOYBN, I1MKS3_SOYBN, I1N086_SOYBN, I1N1T2_SOYBN, I1NA52_SOYBN, K7KBG7_SOYBN, K7KIC7_SOYBN, K7KIM5_SOYBN, K7KIM6_SOYBN, K7L609_SOYBN, K7LAI6_SOYBN, K7LEW5_SOYBN, K7LYC0_SOYBN, GLYMA_U031300, K7MNK8_SOYBN, K7N1Z2_SOYBN, MYB175, MYB143 -> Mixed, incl. Transcription factor DIVARICATA-like, and E3 Ubiquitin ligase
A0A0R0E9B1, A0A0R0EDA6, A0A0R0EJA6, A0A0R0FGI1, LOC102670504, LOC100791167, A0A0R0I2U9, A0A0R0I9R9, MYB136, A0A0R0J0N8, A0A0R0J1N1, A0A0R0J1R5, A0A0R0J286, A0A0R0J2J7, A0A0R0JL71, A0A0R0K547, C6T2C7_SOYBN, C6T715_SOYBN, C6TGE3_SOYBN, I1JFQ0_SOYBN, I1JTW4_SOYBN, I1MKS3_SOYBN, I1N086_SOYBN, I1NA52_SOYBN, K7KBG7_SOYBN, K7KIM5_SOYBN, K7KIM6_SOYBN, K7L609_SOYBN, K7LAI6_SOYBN, K7LEW5_SOYBN, K7LYC0_SOYBN, K7N1Z2_SOYBN, MYB175, MYB143 -> Mixed, incl. Transcription factor DIVARICATA-like, and Coiled-coil domain-containing protein 93
A0A0R0E9B1, A0A0R0EDA6, A0A0R0EJA6, A0A0R0FGI1, LOC102670504, LOC100791167, A0A0R0I2U9, A0A0R0I9R9, MYB136, A0A0R0J0N8, A0A0R0J1R5, A0A0R0J286, A0A0R0J2J7, A0A0R0JL71, C6T2C7_SOYBN, C6T715_SOYBN, I1MKS3_SOYBN, I1N086_SOYBN, I1NA52_SOYBN, K7KBG7_SOYBN, K7KIM5_SOYBN, K7KIM6_SOYBN, K7LEW5_SOYBN, K7LYC0_SOYBN, K7N1Z2_SOYBN, MYB175, MYB143 -> Mixed, incl. Transcription factor DIVARICATA-like, and Coiled-coil domain-containing protein 93
LOC100799694, C6T8X9_SOYBN, I1JNB5_SOYBN, I1JRL8_SOYBN, I1M124_SOYBN -> Mixed, incl. Pseudouridine synthase, TruD, and GTP-binding protein, ribosome biogenesis, YsxC
A0A0R0E9B1, A0A0R0EDA6, A0A0R0EJA6, LOC100791167, A0A0R0I9R9, MYB136, A0A0R0J1R5, A0A0R0J286, A0A0R0J2J7, A0A0R0JL71, C6T2C7_SOYBN, C6T715_SOYBN, I1N086_SOYBN, I1NA52_SOYBN, K7KBG7_SOYBN, K7KIM5_SOYBN, K7KIM6_SOYBN, MYB175, MYB143 -> Mixed, incl. Coiled-coil domain-containing protein 93, and Arrestin-like, C-terminal
